L-cysteine biosynthesis in Pseudonocardia oroxyli

Class: Amino-acid biosynthesis. Proteins placed by automatic annotation (unreviewed entries).

Sub-pathway: L-cysteine from L-homocysteine and L-serine
Step 1 of 2: cystathionine beta-synthase (EC 4.2.1.22). Genes: SAMN05216377_10812 (A0A1G7Q9N4)
  L-homocysteine + L-serine = L,L-cystathionine + H2O [RHEA:10112]
